Organism: Moraxella pluranimalium. Proteins placed by automatic annotation (unreviewed entries).

Sub-pathway: L-leucine from 3-methyl-2-oxobutanoate
Step 1 of 4: 2-isopropylmalate synthase (EC 2.3.3.13). Genes: leuA (B0680_03300, A0A1T0CS16)
  3-methyl-2-oxobutanoate + acetyl-CoA + H2O = (2S)-2-isopropylmalate + CoA + H(+) [RHEA:21524]
Step 2 of 4: 3-isopropylmalate dehydratase (EC 4.2.1.33). Genes: leuC (B0680_02960, A0A1T0CRY4), leuD (B0680_02970, A0A1T0CS82)
  (2R,3S)-3-isopropylmalate = (2S)-2-isopropylmalate [RHEA:32287]
Step 3 of 4: 3-isopropylmalate dehydrogenase (EC 1.1.1.85). Genes: leuB (B0680_02980, A0A1T0CSD9)
  (2R,3S)-3-isopropylmalate + NAD(+) = 4-methyl-2-oxopentanoate + CO2 + NADH [RHEA:32271]
Step 4 of 4: branched-chain-amino-acid transaminase (EC 2.6.1.42). Genes: ilvE (B0680_04515, A0A1T0CQS4)
  L-valine + 2-oxoglutarate = 3-methyl-2-oxobutanoate + L-glutamate [RHEA:24813]
  L-leucine + 2-oxoglutarate = 4-methyl-2-oxopentanoate + L-glutamate [RHEA:18321]
  L-isoleucine + 2-oxoglutarate = (S)-3-methyl-2-oxopentanoate + L-glutamate [RHEA:24801]

Pathway: L-leucine biosynthesis (amino-acid biosynthesis) in Moraxella pluranimalium.
